A KEGG organism pathway
Organism: Odocoileus virginianus (white-tailed deer) (Eukaryotes > Animals > Mammals > Artiodactyla)
Projected from a reference pathway through KEGG orthologs, so not all of it need apply to this organism.

Interactions and regulation (reference wiring, genes placed by orthology):
  MYC induces expression of CCND2.
  ITGAL/ITGB2 binds 110142913 [ICAM1].
  110142913 [ICAM1] activates HRAS/KRAS/NRAS.
  HRAS/KRAS/NRAS activates MAP2K1/MAP2K2.
  MAP2K1/MAP2K2 activates MAPK3/MAPK1/110134021 [ERK].
  110142913 [ICAM1] binds ITGAL/ITGB2.
  CALR/110138935 [CALR] indirectly activates Calcium cation.
  Calcium cation activates PPP3CA group (PPP3CA, PPP3CB, PPP3CC, PPP3R2, PPP3R1).
  PPP3CA group activates NFATC1 group (NFATC1, NFATC2, NFATC3, NFATC4) by dephosphorylation.
  NFATC1 group induces expression of IL2.
  CANX indirectly activates Calcium cation.
  IL2RB/IL2RG activates JAK1/JAK3.
  JAK1/JAK3 activates STAT5A/110133808 [STAT5B] by phosphorylation.
  STAT5A/110133808 [STAT5B] induces expression of IL2.
  FDPS indirectly activates HRAS/KRAS/NRAS.
  CDKN2B inhibits the complex of CDK4 + CCND1/CCND2/CCND3.
  The complex of CDK4 + CCND1/CCND2/CCND3 phosphorylates RB1.
  RB1 dissociates from E2F1/E2F2/E2F3.
  MAD1L1 activates the complex of BUB1B + MAD2L1 + BUB3.
  MAD2L1 inhibits CDC20.
  BUB1B inhibits JUN.
  JUN induces expression of MMP7.
  ANAPC1 group (ANAPC1, ANAPC2, CDC27, ANAPC4, ANAPC5, CDC16, ANAPC7, CDC23, ANAPC10, ANAPC11, CDC26, ANAPC13, ANAPC15, ANAPC16, 139032624 [APC7]) inhibits PTTG1 and CCNB2 by ubiquitination.
  PTTG1 inhibits ESPL1.
  ATM/ATR activates CHEK1/CHEK2 by phosphorylation.
  CHEK1/CHEK2 activates TP53 by phosphorylation.
  TP53 induces expression of CDKN1A.
  CDKN1A inhibits the complex of CCNA1 group (CCNA1, CCNA2, CCNE2, CCNE1) + CDK2.
  The complex of CCNA1 group + CDK2 phosphorylates RB1.
  110147455 [CDKN2A] inhibits the complex of CDK4 + CCND1/CCND2/CCND3.
  TNF activates TNFRSF1A.
  TNFRSF1A indirectly activates MAP3K1 and MAP3K3.
  MAP3K3 activates the complex of IKBKB + IKBKG + CHUK by phosphorylation.
  The complex of IKBKB + IKBKG + CHUK phosphorylates NFKBIA.
  NFKBIA dissociates from NFKB1/RELA.
  NFKB1/RELA induces expression of IL2, IL2RA, IL15, IL15RA, IL6, CSF2, LTA, BCL2L1/110134740 [BCL2L1] and XIAP.
  MAP3K1 activates MAP2K4 by phosphorylation.
  MAP2K4 activates MAPK9/MAPK10/MAPK8 by phosphorylation.
  MAPK9/MAPK10/MAPK8 activates JUN by phosphorylation.
  IL1R1/IL1R2 indirectly activates MAP3K3.
  PIK3R3 group (PIK3R3, PIK3R2, PIK3R1, PIK3CA, PIK3CD) activates Phosphatidylinositol-3,4,5-trisphosphate.
  Phosphatidylinositol-3,4,5-trisphosphate activates AKT1/AKT3/AKT2.
  AKT1/AKT3/AKT2 indirectly activates JUN and the complex of IKBKB + IKBKG + CHUK.
  DLG1 activates PTEN.
  PTEN inhibits Phosphatidylinositol-3,4,5-trisphosphate.
  CD3D/CD3E/CD3G indirectly activates MAP3K3.
  LTBR indirectly activates MAP3K14.
  MAP3K14 activates CHUK by phosphorylation.
  CHUK activates NFKB2.
  NFKB2 induces expression of IL2, IL2RA, IL15, IL15RA, IL6, CSF2, LTA, BCL2L1/110134740 [BCL2L1] and XIAP.
  CD40 indirectly activates MAP3K14.
  TNFRSF13C indirectly activates MAP3K14.
  IKBKG activates CHUK.
  TGFB1/TGFB2/TGFB3 activates TGFBR2.
  TGFBR2 activates SMAD2/SMAD3 by phosphorylation.
  ADCY1 group (ADCY1, ADCY2, ADCY3, ADCY4, ADCY5, ADCY6, ADCY7, ADCY8, ADCY9) activates 3',5'-Cyclic AMP.
  3',5'-Cyclic AMP activates PRKACB/PRKACA.
  PRKACB/PRKACA activates CREB1 group (CREB1, CREB3L1, CREB3, CREB3L4, CREB3L3, CREB3L2, ATF2, ATF4, CREB5, ATF6B) by phosphorylation.
  CREB1 group induces expression of CCND1.
  NFYB induces expression of 110143069 [MHC2]/110152671 [MHC2].
  ELK4 group (ELK4, ELK1, SPI1, ETS1, ETS2) induces expression of FOS, EGR1, FOSL1 and EGR2.
  TCF3 induces expression of POLB, LCK, BAX and CDKN2C.
  MYC induces expression of TERT.

Genes:
  FDPS (110149785): farnesyl diphosphate synthase [K00787; EC 2.5.1.1, 2.5.1.10]
  PIK3CA (110128409): phosphatidylinositol-4,5-bisphosphate 3-kinase catalytic subunit alpha/beta/delta [K00922; EC 2.7.1.153]
  PIK3CD (110133401): phosphatidylinositol-4,5-bisphosphate 3-kinase catalytic subunit alpha/beta/delta [K00922; EC 2.7.1.153]
  PTEN (110128835): phosphatidylinositol-3,4,5-trisphosphate 3-phosphatase and dual-specificity protein phosphatase PTEN [K01110; EC 3.1.3.16, 3.1.3.48, 3.1.3.67]
  MMP7 (110131059): matrix metalloproteinase-7 (matrilysin, uterine) [K01397; EC 3.4.24.23]
  CDK4 (110124902): cyclin-dependent kinase 4 [K02089; EC 2.7.11.22]
  BAX (110132352): apoptosis regulator BAX [K02159]
  BUB3 (110140535): cell cycle arrest protein BUB3 [K02180]
  CDK2 (110131479): cyclin-dependent kinase 2 [K02206; EC 2.7.11.22]
  CHEK1 (110127455): serine/threonine-protein kinase CHEK1 [K02216; EC 2.7.11.1]
  POLB (110129776): DNA polymerase beta [K02330; EC 2.7.7.7, 4.2.99.-]
  ESPL1 (110138228): separase [K02365; EC 3.4.22.49]
  MAD2L1 (110149486): mitotic spindle assembly checkpoint protein MAD2 [K02537]
  NFKB1 (110142656): nuclear factor NF-kappa-B p105 subunit [K02580]
  PIK3R3 (110127085): phosphoinositide-3-kinase regulatory subunit alpha/beta/delta [K02649]
  PIK3R2 (110131686): phosphoinositide-3-kinase regulatory subunit alpha/beta/delta [K02649]
  PIK3R1 (110151992): phosphoinositide-3-kinase regulatory subunit alpha/beta/delta [K02649]
  ETS1 (110128448): C-ets-1 [K02678]
  HRAS (110149624): GTPase HRas [K02833]
  TBP (110135055): transcription initiation factor TFIID TATA-box-binding protein [K03120]
  TBPL2 (110135284): transcription initiation factor TFIID TATA-box-binding protein [K03120]
  TBPL1 (110147076): transcription initiation factor TFIID TATA-box-binding protein [K03120]
  TNF (110146721): tumor necrosis factor superfamily, member 2 [K03156]
  TNFRSF1A (110128120): (RefSeq) tumor necrosis factor receptor superfamily member 1A [K03158]
  LTBR (110128132): lymphotoxin beta receptor TNFR superfamily member 3 [K03159]
  CD40 (110133347): (RefSeq) tumor necrosis factor receptor superfamily member 5 isoform X5 [K03160]
  ANAPC1 (110141835): anaphase-promoting complex subunit 1 [K03348]
  ANAPC2 (110134100): anaphase-promoting complex subunit 2 [K03349]
  CDC27 (110130838): anaphase-promoting complex subunit 3 [K03350]
  ANAPC4 (110139628): anaphase-promoting complex subunit 4 [K03351]
  ANAPC5 (110130491): anaphase-promoting complex subunit 5 [K03352]
  CDC16 (110137669): anaphase-promoting complex subunit 6 [K03353]
  ANAPC7 (110130499): anaphase-promoting complex subunit 7 [K03354]
  139032624: anaphase-promoting complex subunit 7 [K03354]
  CDC23 (110141293): anaphase-promoting complex subunit 8 [K03355]
  ANAPC10 (110140005): anaphase-promoting complex subunit 10 [K03357]
  ANAPC11 (110145800): anaphase-promoting complex subunit 11 [K03358]
  CDC26 (110146036): anaphase-promoting complex subunit 12 [K03359]
  CDC20 (110151417): cell division cycle 20, cofactor of APC complex [K03363]
  PRKACB (110135917): protein kinase A [K04345; EC 2.7.11.11]
  PRKACA (110152813): protein kinase A [K04345; EC 2.7.11.11]
  PPP3CA (110131528): serine/threonine-protein phosphatase 2B catalytic subunit [K04348; EC 3.1.3.16]
  PPP3CB (110138249): serine/threonine-protein phosphatase 2B catalytic subunit [K04348; EC 3.1.3.16]
  PPP3CC (110141186): serine/threonine-protein phosphatase 2B catalytic subunit [K04348; EC 3.1.3.16]
  MAP2K1 (110126920): mitogen-activated protein kinase kinase 1 [K04368; EC 2.7.12.2]
  MAP2K2 (110138343): mitogen-activated protein kinase kinase 2 [K04369; EC 2.7.12.2]
  MAPK3 (110131754): mitogen-activated protein kinase 1/3 [K04371; EC 2.7.11.24]
  110134021: mitogen-activated protein kinase 1/3 [K04371; EC 2.7.11.24]
  MAPK1 (110147721): mitogen-activated protein kinase 1/3 [K04371; EC 2.7.11.24]
  ATF4 (110130094): cyclic AMP-dependent transcription factor ATF-4 [K04374]
  ELK1 (110148467): ETS domain-containing protein Elk-1 [K04375]
  ELK4 (110143407): ETS domain-containing protein Elk-4 [K04376]
  MYC (110125902): Myc proto-oncogene protein [K04377]
  FOS (110140141): proto-oncogene protein c-fos [K04379]
  IL1R1 (110122377): (RefSeq) interleukin-1 receptor type 1 [K04386]
  IL1R2 (110151080): (RefSeq) interleukin-1 receptor type 2 isoform X1 [K04387]
  TGFBR2 (110144552): TGF-beta receptor type-2 [K04388; EC 2.7.11.30]
  MAP3K1 (110137614): mitogen-activated protein kinase kinase kinase 1 [K04416; EC 2.7.11.25]
  MAP3K3 (110125883): mitogen-activated protein kinase kinase kinase 3 [K04421; EC 2.7.11.25]
  MAP2K4 (110146312): mitogen-activated protein kinase kinase 4 [K04430; EC 2.7.12.2]
  MAPK9 (110124700): mitogen-activated protein kinase 8/9/10 (c-Jun N-terminal kinase) [K04440; EC 2.7.11.24]
  MAPK10 (110142760): mitogen-activated protein kinase 8/9/10 (c-Jun N-terminal kinase) [K04440; EC 2.7.11.24]
  MAPK8 (110152500): mitogen-activated protein kinase 8/9/10 (c-Jun N-terminal kinase) [K04440; EC 2.7.11.24]
  NFATC1 (110126137): nuclear factor of activated T-cells, cytoplasmic 1 [K04446]
  JUN (110145522): transcription factor AP-1 [K04448]
  ATF2 (110134495): cyclic AMP-dependent transcription factor ATF-2 [K04450]
  TP53 (110121763): tumor protein p53 [K04451]
  AKT1 (110139687): RAC serine/threonine-protein kinase [K04456; EC 2.7.11.1]
  AKT3 (110144907): RAC serine/threonine-protein kinase [K04456; EC 2.7.11.1]
  AKT2 (110150104): RAC serine/threonine-protein kinase [K04456; EC 2.7.11.1]
  MAP3K14 (110124793): mitogen-activated protein kinase kinase kinase 14 [K04466; EC 2.7.11.25]
  CHUK (110122947): inhibitor of nuclear factor kappa-B kinase subunit alpha [K04467; EC 2.7.11.10]
  NFKB2 (110139784): nuclear factor of kappa light polypeptide gene enhancer in B-cells 2 [K04469]
  EP300 (110126974): E1A/CREB-binding protein [K04498; EC 2.3.1.48]
  CREBBP (110151854): E1A/CREB-binding protein [K04498; EC 2.3.1.48]
  SMAD2 (110140221): mothers against decapentaplegic homolog 2 [K04500]
  SMAD4 (110122209): mothers against decapentaplegic homolog 4 [K04501]
  FOSL1 (110145944): fos-like antigen 1 [K04502]
  CCND1 (110141465): G1/S-specific cyclin-D1 [K04503]
  110134740: Bcl-2-like 1 (apoptosis regulator Bcl-X) [K04570]
  BCL2L1 (110152239): Bcl-2-like 1 (apoptosis regulator Bcl-X) [K04570]
  CDKN2B (110147427): cyclin-dependent kinase inhibitor 2B [K04685]
  XIAP (110137701): E3 ubiquitin-protein ligase XIAP [K04725; EC 2.3.2.27]
  ATM (110148275): serine-protein kinase ATM [K04728; EC 2.7.11.1]
  NFKBIA (110122883): NF-kappa-B inhibitor alpha [K04734]
  RELA (110145932): transcription factor p65 [K04735]
  IL2RA (110144815): (RefSeq) interleukin-2 receptor subunit alpha isoform X1 [K05068]
  IL2RB (110128764): (RefSeq) interleukin-2 receptor subunit beta [K05069]
  IL2RG (110130757): (RefSeq) cytokine receptor common subunit gamma [K05070]
  IL15RA (110144814): (RefSeq) interleukin-15 receptor subunit alpha isoform X1 [K05074]
  TNFRSF13C (110127007): (RefSeq) tumor necrosis factor receptor superfamily member 13C isoform X1 [K05151]
  IL6 (110136592): interleukin 6 [K05405]
  CSF2 (110146215): granulocyte-macrophage colony-stimulating factor [K05427]
  IL2 (110130303): interleukin 2 [K05429]
  IL15 (110139813): interleukin 15 [K05433]
  LTA (110146722): lymphotoxin alpha (TNF superfamily, member 1) [K05468]
  ITGAL (110142445): (RefSeq) integrin alpha-L isoform X1 [K05718]
  TSPO (110130820): translocator protein [K05770]
  TSPO2 (110146775): translocator protein [K05770]
  LCK (110138784): lymphocyte cell-specific protein tyrosine kinase [K05856; EC 2.7.10.2]
  VDAC1 (110146935): voltage-dependent anion channel protein 1 [K05862]
  SLC25A6 (110129976): solute carrier family 25 (mitochondrial adenine nucleotide translocator), member 4/5/6/31 [K05863]
  SLC25A5 (110133870): solute carrier family 25 (mitochondrial adenine nucleotide translocator), member 4/5/6/31 [K05863]
  SLC25A4 (110134453): solute carrier family 25 (mitochondrial adenine nucleotide translocator), member 4/5/6/31 [K05863]
  SLC25A31 (110152875): solute carrier family 25 (mitochondrial adenine nucleotide translocator), member 4/5/6/31 [K05863]
  CREB1 (110150808): cyclic AMP-responsive element-binding protein 1 [K05870]
  KAT2A (110133804): histone acetyltransferase [K06062; EC 2.3.1.48]
  KAT2B (110144078): histone acetyltransferase [K06062; EC 2.3.1.48]
  PPP3R2 (110127427): serine/threonine-protein phosphatase 2B regulatory subunit [K06268]
  PPP3R1 (110128066): serine/threonine-protein phosphatase 2B regulatory subunit [K06268]
  TLN1 (110129208): talin [K06271]
  TLN2 (110132496): talin [K06271]
  CD3D (110133012): (RefSeq) T-cell surface glycoprotein CD3 delta chain isoform X2 [K06450]
  CD3E (110133044): (RefSeq) T-cell surface glycoprotein CD3 epsilon chain [K06451]
  CD3G (110133011): (RefSeq) T-cell surface glycoprotein CD3 gamma chain [K06452]
  CD4 (110128124): (RefSeq) T-cell surface glycoprotein CD4 isoform X1 [K06454]
  ITGB2 (110125845): (RefSeq) integrin beta-2 [K06464]
  110142913: intercellular adhesion molecule 1 isoform X2 [K06490]
  RB1 (110126700): retinoblastoma-associated protein [K06618]
  E2F3 (110126238): transcription factor E2F3 [K06620]
  110147455: cyclin-dependent kinase inhibitor 2A [K06621]
  CDKN2C (110146397): cyclin-dependent kinase inhibitor 2C [K06622]
  CDKN1A (110126257): cyclin-dependent kinase inhibitor 1A [K06625]
  CCNE2 (110124571): G1/S-specific cyclin-E1 [K06626]
  CCNE1 (110139349): G1/S-specific cyclin-E1 [K06626]
  CCNA1 (110136160): cyclin-A [K06627]
  CCNA2 (110147045): cyclin-A [K06627]
  PTTG1 (110143666): securin [K06635]
  BUB1B (110124034): mitotic checkpoint serine/threonine-protein kinase BUB1 beta [K06637; EC 2.7.11.1]
  ATR (110133321): serine/threonine-protein kinase ATR [K06640; EC 2.7.11.1]
  CHEK2 (110126779): serine/threonine-protein kinase CHEK2 [K06641; EC 2.7.11.1]
  MAD1L1 (110136642): mitotic spindle assembly checkpoint protein MAD1 [K06679]
  NRP1 (110124225): (RefSeq) neuropilin-1 isoform X1 [K06724]
  110134357: BOLA class I histocompatibility antigen, alpha chain BL3-7-like isoform X1 [K06751]
  110146732: BOLA class I histocompatibility antigen, alpha chain BL3-7-like isoform X1 [K06751]
  110143069: SLA class II histocompatibility antigen, DQ haplotype D alpha chain [K06752]
  110152671: HLA class II histocompatibility antigen, DR alpha chain [K06752]
  IKBKB (110129762): inhibitor of nuclear factor kappa-B kinase subunit beta [K07209; EC 2.7.11.10]
  IKBKG (110137460): inhibitor of nuclear factor kappa-B kinase subunit gamma [K07210]
  SLC2A1 (110151357): MFS transporter, SP family, solute carrier family 2 (facilitated glucose transporter), member 1 [K07299]
  KRAS (110147304): GTPase KRas [K07827]
  NRAS (110126290): GTPase NRas [K07828]
  ADCY1 (110151950): adenylate cyclase 1 [K08041; EC 4.6.1.1]
  ADCY2 (110132453): adenylate cyclase 2 [K08042; EC 4.6.1.1]
  ADCY3 (110122844): adenylate cyclase 3 [K08043; EC 4.6.1.1]
  ADCY4 (110129558): adenylate cyclase 4 [K08044; EC 4.6.1.1]
  ADCY5 (110142129): adenylate cyclase 5 [K08045; EC 4.6.1.1]
  ADCY6 (110133181): adenylate cyclase 6 [K08046; EC 4.6.1.1]
  ADCY7 (110150599): adenylate cyclase 7 [K08047; EC 4.6.1.1]
  ADCY8 (110125904): adenylate cyclase 8 [K08048; EC 4.6.1.1]
  ADCY9 (110151852): adenylate cyclase 9 [K08049; EC 4.6.1.1]
  CANX (110144004): calnexin [K08054]
  CALR (110133296): calreticulin [K08057]
  110138935: calreticulin [K08057]
  NFYB (110145308): nuclear transcription Y subunit beta [K08065]
  TRRAP (110141641): transformation/transcription domain-associated protein [K08874]
  CREB5 (110136668): cyclic AMP-responsive element-binding protein 5 [K09047]
  CREB3L1 (110122636): cyclic AMP-responsive element-binding protein 3 [K09048]
  CREB3 (110129214): cyclic AMP-responsive element-binding protein 3 [K09048]
  CREB3L4 (110135673): cyclic AMP-responsive element-binding protein 3 [K09048]
  CREB3L3 (110138342): cyclic AMP-responsive element-binding protein 3 [K09048]
  CREB3L2 (110148716): cyclic AMP-responsive element-binding protein 3 [K09048]
  ATF6B (110147757): cyclic AMP-dependent transcription factor ATF-6 beta [K09049]
  TCF3 (110122568): transcription factor E2-alpha [K09063]
  EGR1 (110147106): early growth response protein 1 [K09203]
  MSX1 (110138408): homeobox protein MSX-1 [K09341]
  E2F2 (110125509): transcription factor E2F2 [K09389]
  SPI1 (110123232): transcription factor PU.1 [K09438]
  CCND2 (110122335): G1/S-specific cyclin-D2 [K10151]
  CCND3 (110131561): G1/S-specific cyclin-D3 [K10152]
  TERT (110136158): telomerase reverse transcriptase [K11126; EC 2.7.7.49]
  JAK1 (110127507): Janus kinase 1 [K11217; EC 2.7.10.2]
  JAK3 (110140392): Janus kinase 3 [K11218; EC 2.7.10.2]
  STAT5A (110133807): signal transducer and activator of transcription 5A [K11223]
  110133808: signal transducer and activator of transcription 5B [K11224]
  KAT5 (110145933): histone acetyltransferase HTATIP [K11304; EC 2.3.1.48]
  DLG1 (110133739): disks large protein 1 [K12076]
  ANAPC13 (110125927): anaphase-promoting complex subunit 13 [K12456]
  EGR2 (110138435): early growth response protein 2 [K12496]
  TGFB1 (110141457): transforming growth factor beta-1 [K13375]
  TGFB2 (110149405): transforming growth factor beta-2 [K13376]
  TGFB3 (110126235): transforming growth factor beta-3 [K13377]
  XPO1 (110136133): exportin-1 [K14290]
  VDAC2 (110134402): voltage-dependent anion channel protein 2 [K15040]
  VDAC3 (110129775): voltage-dependent anion-selective channel protein 3 isoform X1 [K15041]
  RANBP3 (110131231): Ran-binding protein 3 [K15304]
  VAC14 (110139095): vacuole morphology and inheritance protein 14 [K15305]
  RANBP1 (110143763): Ran-binding protein 1 [K15306]
  ZFP36 (110134522): tristetraprolin [K15308]
  CRTC1 (110131687): CREB-regulated transcription coactivator 1 [K15309]
  CRTC2 (110135671): CREB-regulated transcription coactivator 2 [K16333]
  CRTC3 (110148968): CREB-regulated transcription coactivator 3 [K16334]
  NFATC2 (110134368): nuclear factor of activated T-cells, cytoplasmic 2 [K17332]
  NFATC3 (110131983): nuclear factor of activated T-cells, cytoplasmic 3 [K17333]
  NFATC4 (110129553): nuclear factor of activated T-cells, cytoplasmic 4 [K17334]
  E2F1 (110143013): transcription factor E2F1 [K17454]
  CCNB2 (110125849): G2/mitotic-specific cyclin-B2 [K21770]
  ETS2 (110138016): C-ets-2 [K21932]
  SMAD3 (110144661): mothers against decapentaplegic homolog 3 [K23605]
  ANAPC15 (110131316): anaphase-promoting complex subunit 15 [K25228]
  ANAPC16 (110138978): anaphase-promoting complex subunit 16 [K25229]

This pathway is Human T-cell leukemia virus 1 infection - Odocoileus virginianus (white-tailed deer).
KEGG pathway ovr05166
Class: Human Diseases > Infectious disease: viral
